Organism: Mus musculus (translated from human by orthology)

Regulation collected from pathway and interaction resources:
- Camk2g (Calcium/calmodulin-dependent protein kinase type II subunit gamma) acts on [this gene product] [HINT, HPRD, PhosphoPoint, PhosphoSite, SIGNOR, iPTMnet; PMID 9115241, 9677319, 7876254]
- Csnk2a1 (Casein kinase II subunit alpha) acts on [this gene product] [HPRD, PhosphoPoint, PhosphoSite, SIGNOR, iPTMnet, phosphoELM; PMID 7876254, 9677319]
- Prkaca (cAMP-dependent protein kinase catalytic subunit alpha) acts on [this gene product] [BioGRID, HINT, HPRD, PhosphoPoint, PhosphoSite, SIGNOR, iPTMnet; PMID 7876254, 9677319]
- Prkca acts on [this gene product] [HINT, HPRD, PhosphoPoint, PhosphoSite, SIGNOR, iPTMnet, phosphoELM; PMID 7876254, 9677319]
- Prkcb (Protein kinase C beta type) acts on [this gene product] [HPRD, PhosphoPoint, PhosphoSite, SIGNOR, iPTMnet, phosphoELM; PMID 7876254, 9677319]
- Csnk2a2 (Casein kinase II subunit alpha') acts on [this gene product] [HPRD, PhosphoPoint, PhosphoSite, phosphoELM; PMID 9677319]
- Signalling regulators without a cited paper, each acts on [this gene product]: Camk2a [HPRD, PhosphoSite, iPTMnet]
- Signalling regulators without a cited paper, each activates [this gene product]: Tp63 [Wang]
- Egr1 (Early growth response protein 1) induces transcription of [this gene product] [ExTRI, NTNU.Curated, PAZAR, DoRothEA confidence D; PMID 21559360, 20690147]
- Ar (Androgen receptor) regulates transcription of [this gene product] [HTRIdb; PMID 20610535]
- Tp73 (Tumor protein p73) regulates transcription of [this gene product] [HTRIdb; PMID 21245298]
- Binding partners, no direction known: Ccndbp1 [IntAct, Lit-BM-17; PMID 20460530]

Target: Rrad
Identifier: A0A1D5RLT1